Organism: Ovis aries

Receptors in cell-cell communication lists:
- CD200: listed by ConnectomeDB2025; inferred from the human pair; PMID 12960329

Ligand: ENSOARG00020000587